Lipopolysaccharide biosynthesis in Ectopseudomonas oleovorans

Class: Bacterial outer membrane biogenesis. Proteins placed by automatic annotation (unreviewed entries).

Member: 3-deoxy-8-phosphooctulonate synthase (EC 2.5.1.55). Genes: kdsA (DBO86_11940, A0A061CUA9)
  D-arabinose 5-phosphate + phosphoenolpyruvate + H2O = 3-deoxy-alpha-D-manno-2-octulosonate-8-phosphate + phosphate [RHEA:14053]
Member: Kdo2-lipid IVA acyltransferase (EC 2.3.1.241). Genes: lpxL (DBO86_21950, A0A379JUT1)
  an alpha-Kdo-(2->4)-alpha-Kdo-(2->6)-lipid IVA + a fatty acyl-[ACP] = an alpha-Kdo-(2->4)-alpha-Kdo-(2->6)-(acyl)-lipid IVA + holo-[ACP] [RHEA:69396]
